Glutathione metabolism in Drosophila sechellia
Subsystem of Path2Models BMID000000140792, a genome-scale metabolic model of Drosophila sechellia. It holds 21 reactions and 58 genes.
The model assigns no subsystems; reactions are grouped by the KEGG pathway of their KEGG reaction, so a group may be only a fragment of its pathway. Arrows are two-way because the pipeline did not curate directions.

1. D-glucose-6-phosphate:NADP+ 1-oxidoreductase, EC 1.1.1.49
   H(+) + 6-O-phosphono-D-glucono-1,5-lactone + NADPH ⇌ NADP(+) + beta-D-glucose 6-phosphate(2-)  (intracellular)
   Genes: LOC6616532 [Dsec_GM22102] or Zw [Dsec_GM22981]

2. 6-phospho-D-gluconate:NADP+ 2-oxidoreductase (decarboxylating), EC 1.1.1.-, 1.1.1.44
   CO(2) + D-ribulose 5-phosphate(2-) + NADPH ⇌ 6-phosphonatooxy-D-gluconate + NADP(+)  (intracellular)
   Genes: Pgd [Dsec_GM19200]

3. Isocitrate:NADP+ oxidoreductase (decarboxylating), EC 1.1.1.42
   CO(2) + 2-oxoglutarate + NADPH ⇌ NADP(+) + isocitrate(3-)  (intracellular)
   Genes: Idh [Dsec_GM24945] or Dsec_GM10262 or LOC6618809 [Dsec_GM11859] or Idh3a [Dsec_GM22739] or Idh3b [Dsec_GM23677]

4. trypanathione:NADP+ oxidoreductase, EC 1.8.1.12
   H(+) + trypanothione disulfide(1+) + NADPH ⇌ trypanothione(1+) + NADP(+)  (intracellular)
   Genes: RnrL [Dsec_GM11750] or RnrS [Dsec_GM20395]

5. 2'-deoxyribonucleoside-diphosphate:trypanothione-disulfide 2'-oxidoreductase, EC 1.17.4.1
   H2O + 2'-deoxyribonucleoside diphosphate + trypanothione disulfide(1+) ⇌ trypanothione(1+) + ribonucleoside diphosphate  (intracellular)
   Genes: RnrL [Dsec_GM11750] or RnrS [Dsec_GM20395]

6. trypanothione:hydroperoxide oxidoreductase, EC 1.11.1.15
   H2O + trypanothione disulfide(1+) + a primary alcohol ⇌ trypanothione(1+) + alkyl hydroperoxide  (intracellular)
   Genes: RnrL [Dsec_GM11750] or RnrS [Dsec_GM20395]

7. 2'-deoxyribonucleoside-diphosphate:tryparedoxin-disulfide 2'-oxidoreductase, EC 1.17.4.1
   H2O + 2'-deoxyribonucleoside diphosphate + Tryparedoxin disulfide ⇌ ribonucleoside diphosphate + Tryparedoxin  (intracellular)
   Genes: RnrL [Dsec_GM11750] or RnrS [Dsec_GM20395]

8. S-adenosylmethioninamine:spermidine 3-aminopropyltransferase, EC 2.5.1.16, 2.5.1.22
   H(+) + 5'-S-methyl-5'-thioadenosine + spermine(4+) ⇌ spermidine(3+) + S-adenosylmethioninaminium  (intracellular)
   Genes: Sms [Dsec_GM24668] or SpdS [Dsec_GM23823]

9. S-adenosylmethioninamine:putrescine 3-aminopropyltransferase, EC 2.5.1.16
   H(+) + spermidine(3+) + 5'-S-methyl-5'-thioadenosine ⇌ putrescine + S-adenosylmethioninaminium  (intracellular)
   Genes: SpdS [Dsec_GM23823]

10. S-adenosylmethioninamine:cadaverine 3-aminopropyltransferase, EC 2.5.1.16
   H(+) + 5'-S-methyl-5'-thioadenosine + aminopropylcadaverine ⇌ S-adenosylmethioninaminium + cadaverine  (intracellular)
   Genes: SpdS [Dsec_GM23823]

11. L-ornithine carboxy-lyase (putrescine-forming), EC 4.1.1.17
   H(+) + L-ornithinium(1+) ⇌ putrescine + CO(2)  (intracellular)
   Genes: Dsec_GM11484

12. (5-Glutamyl)-peptide:amino-acid 5-glutamyltransferase, EC 2.3.2.2
   H2O + R-S-Glutathione ⇌ H(+) + R-S-Cysteinylglycine + L-glutamate  (intracellular)
   Genes: LOC6620588 [Dsec_GM11114] or LOC6620308 [Dsec_GM13229] or Ggt-1 [Dsec_GM22803]

13. R04951, EC 3.4.11.1, 3.4.11.2, 3.4.11.23, 3.4.13.-
   H2O + R-S-Cysteinylglycine ⇌ S-alkyl-L-cysteine + glycine  (intracellular)
   Genes: SP1029 [Dsec_GM12248] or superdeath [Dsec_GM12769] or LOC6607327 [Dsec_GM26370] or Dip-B [Dsec_GM24136] or S-Lap1 [Dsec_GM25074]

14. gamma-L-glutamyl-L-cysteine:glycine ligase (ADP-forming), EC 6.3.2.3
   H(+) + glutathione + ADP + phosphate ⇌ glycine + ATP + L-gamma-glutamyl-L-cysteinate(1-)  (intracellular)
   Genes: Gss2 [Dsec_GM22865]

15. L-glutamate:L-cysteine gamma-ligase (ADP-forming), EC 6.3.2.2
   H(+) + L-gamma-glutamyl-L-cysteinate(1-) + ADP + phosphate ⇌ ATP + L-cysteine zwitterion + L-glutamate  (intracellular)
   Genes: Gclc [Dsec_GM11211] or Gclm [Dsec_GM23630]

16. L-cysteinylglycine dipeptidase, EC 3.4.11.1, 3.4.11.2, 3.4.11.23, 3.4.13.-, 3.4.13.18, 3.4.13.3
   H2O + L-cysteinylglycine ⇌ glycine + L-cysteine zwitterion  (intracellular)
   Genes: SP1029 [Dsec_GM12248] or superdeath [Dsec_GM12769] or LOC6607327 [Dsec_GM26370] or Dip-B [Dsec_GM24136] or S-Lap1 [Dsec_GM25074]

17. glutathione gamma-glutamylaminopeptidase, EC 2.3.2.2, 3.4.11.4, 3.4.19.13
   H2O + glutathione ⇌ L-cysteinylglycine + L-glutamate  (intracellular)
   Genes: LOC6620588 [Dsec_GM11114] or LOC6620308 [Dsec_GM13229] or Ggt-1 [Dsec_GM22803]

18. glutathione:L-amino-acid 5-glutamyltransferase, EC 2.3.2.2
   H(+) + an L-amino acid + glutathione ⇌ 5-L-glutamyl amino acid + L-cysteinylglycine  (intracellular)
   Genes: LOC6620588 [Dsec_GM11114] or LOC6620308 [Dsec_GM13229] or Ggt-1 [Dsec_GM22803]

19. 5-oxo-L-proline amidohydrolase (ATP-hydrolysing), EC 3.5.2.9
   2 H2O + ATP + 5-oxo-L-prolinate ⇌ H(+) + ADP + L-glutamate + phosphate  (intracellular)
   Genes: LOC6615534 [Dsec_GM15915]

20. RX:glutathione R-transferase, EC 2.5.1.18
   hexyl group + R-S-Glutathione ⇌ glutathione + RX  (intracellular)
   Genes: gfzf [Dsec_GM10503] or Dsec_GM10504 or GstT4 [Dsec_GM11633] or GstE12 [Dsec_GM11796] or GstE10 [Dsec_GM19908] or GstS1 [Dsec_GM20005] or GstE13 [Dsec_GM21098] or GstT1 [Dsec_GM21142] or GstE14 [Dsec_GM21457] or LOC116800563 [Dsec_GM21874] or GstE2 [Dsec_GM21875] or LOC6621820 [Dsec_GM21876] or LOC6609786 [Dsec_GM21878] or GstE4 [Dsec_GM21879] or LOC6609788 [Dsec_GM21880] or GstE7 [Dsec_GM21881] or GstE8 [Dsec_GM21882] or GstE9 [Dsec_GM21883] or GstE11 [Dsec_GM21891] or Mgstl [Dsec_GM23058] or Dsec_GM24017 or LOC6606688 [Dsec_GM24018] or Dsec_GM24020 or LOC6606685 [Dsec_GM24021] or GstD11 [Dsec_GM24022] or GstO1 [Dsec_GM24930] or GstO3 [Dsec_GM25061] or se [Dsec_GM25062] or GstD1 [Dsec_GM26019] or GstD9 [Dsec_GM26021] or GstD10 [Dsec_GM26022]

21. glutathione:hydrogen-peroxide oxidoreductase, EC 1.11.1.9
   hydrogen peroxide + 2 glutathione ⇌ glutathione disulfide(2-) + 2 H2O  (intracellular)
   Genes: Gtpx [Dsec_GM14565] or Gpxl [Dsec_GM19853]